Organism: Tritonibacter multivorans. Proteins placed by automatic annotation (unreviewed entries).

Sub-pathway: (S)-dihydroorotate from bicarbonate
Step 1 of 3: carbamoyl-phosphate synthase (glutamine-hydrolyzing) (EC 6.3.5.5); glutaminase (EC 3.5.1.2). Genes: carA (TRM7557_00373, A0A0P1G136)
  hydrogencarbonate + L-glutamine + 2 ATP + H2O = carbamoyl phosphate + L-glutamate + 2 ADP + phosphate + 2 H(+) [RHEA:18633]
  L-glutamine + H2O = L-glutamate + NH4(+) [RHEA:15889]
Step 1 of 3: carbamoyl-phosphate synthase (glutamine-hydrolyzing) (EC 6.3.5.5); carbamoyl-phosphate synthase (ammonia) (EC 6.3.4.16). Genes: carB (TRM7557_01040, A0A0P1G4K6)
  hydrogencarbonate + L-glutamine + 2 ATP + H2O = carbamoyl phosphate + L-glutamate + 2 ADP + phosphate + 2 H(+) [RHEA:18633]
  hydrogencarbonate + NH4(+) + 2 ATP = carbamoyl phosphate + 2 ADP + phosphate + 2 H(+) [RHEA:18029]
Step 2 of 3: aspartate carbamoyltransferase (EC 2.1.3.2). Genes: pyrB (TRM7557_00700, A0A0P1GKZ4)
  carbamoyl phosphate + L-aspartate = N-carbamoyl-L-aspartate + phosphate + H(+) [RHEA:20013]
Step 3 of 3: dihydroorotase (EC 3.5.2.3). Genes: pyrC_2 (TRM7557_02929, A0A0P1GG24)
  (S)-dihydroorotate + H2O = N-carbamoyl-L-aspartate + H(+) [RHEA:24296]

Sub-pathway: orotate from (S)-dihydroorotate (quinone route)
Step 1 of 1: dihydroorotate dehydrogenase (quinone) (EC 1.3.5.2). Genes: pyrD (TRM7557_03359, A0A0N7M0T1)
  (S)-dihydroorotate + a quinone = orotate + a quinol [RHEA:30187]

Sub-pathway: UMP from orotate
Step 1 of 2: orotate phosphoribosyltransferase (EC 2.4.2.10). Genes: pyrE (TRM7557_02928, A0A0P1GFE2)
  orotidine 5'-phosphate + diphosphate = orotate + 5-phospho-alpha-D-ribose 1-diphosphate [RHEA:10380]
Step 2 of 2: orotidine-5'-phosphate decarboxylase (EC 4.1.1.23). Genes: pyrF (TRM7557_02241, A0A0N7M013)
  orotidine 5'-phosphate + H(+) = UMP + CO2 [RHEA:11596]

Pathway: UMP biosynthesis via de novo pathway (pyrimidine metabolism) in Tritonibacter multivorans.
